Pathway: Thiamine metabolism - Elizabethkingia miricola
KEGG pathway elb00730
Organism: Elizabethkingia miricola (Prokaryotes > Bacteria > Bacteroidota > Elizabethkingia)
The steps and any description are KEGG's general ones. This genome's genes are matched to them by orthology.
Class: Metabolism > Metabolism of cofactors and vitamins

Thiamine salvage pathway, HMP/HET => TMP (module M00899, complete in this genome):
Step 1: 5-(2-Hydroxyethyl)-4-methylthiazole => 4-Methyl-5-(2-phosphooxyethyl)thiazole. ATP + 5-(2-Hydroxyethyl)-4-methylthiazole <=> ADP + 4-Methyl-5-(2-phosphooxyethyl)thiazole (R04448, EC 2.7.1.50). Catalysed by hydroxyethylthiazole kinase: thiM (VO54_01426).
Step 2: New starting compound: 4-Amino-5-hydroxymethyl-2-methylpyrimidine => 4-Amino-2-methyl-5-(phosphooxymethyl)pyrimidine. ATP + 4-Amino-5-hydroxymethyl-2-methylpyrimidine <=> ADP + 4-Amino-2-methyl-5-(phosphooxymethyl)pyrimidine (R03471, EC 2.7.1.49). Catalysed by hydroxymethylpyrimidine/phosphomethylpyrimidine kinase: thiD (VO54_01428).
Step 3: 4-Amino-2-methyl-5-(phosphooxymethyl)pyrimidine => 4-Amino-5-hydroxymethyl-2-methylpyrimidine diphosphate. ATP + 4-Amino-2-methyl-5-(phosphooxymethyl)pyrimidine <=> ADP + 4-Amino-5-hydroxymethyl-2-methylpyrimidine diphosphate (R04509, EC 2.7.4.7). Catalysed by hydroxymethylpyrimidine/phosphomethylpyrimidine kinase: thiD.
Step 4: 4-Amino-5-hydroxymethyl-2-methylpyrimidine diphosphate + 4-Methyl-5-(2-phosphooxyethyl)thiazole => Thiamin monophosphate. 4-Amino-5-hydroxymethyl-2-methylpyrimidine diphosphate + 4-Methyl-5-(2-phosphooxyethyl)thiazole <=> Diphosphate + Thiamin monophosphate (R03223, EC 2.5.1.3). Catalysed by thiamine-phosphate pyrophosphorylase: thiE_1 (VO54_01427), thiE_2 (VO54_03807), thiE_3 (VO54_03808).

Thiamine biosynthesis, prokaryotes, AIR (+ DXP/tyrosine) => TMP/TPP (module M00127, partly present):
Step 1: Sulfur-carrier protein => Adenylyl-[sulfur-carrier protein]. Reaction R07459. No gene is listed for this step.
Step 2: Adenylyl-[sulfur-carrier protein] => Thiocarboxy-[sulfur-carrier protein]. Reaction R07461. No gene is listed for this step.
Step 3: New starting compound: L-Tyrosine => Iminoglycine. L-Tyrosine + S-Adenosyl-L-methionine + Reduced acceptor <=> Iminoglycine + 4-Cresol + 5'-Deoxyadenosine + L-Methionine + Acceptor (R10246, EC 4.1.99.19). Catalysed by 2-iminoacetate synthase: thiH (VO54_03810).
Step 4: 1-Deoxy-D-xylulose 5-phosphate + Iminoglycine + Thiocarboxy-[sulfur-carrier protein] => 2-[(2R,5Z)-2-Carboxy-4-methylthiazol-5(2H)-ylidene]ethyl phosphate. 1-Deoxy-D-xylulose 5-phosphate + Iminoglycine + Thiocarboxy-[sulfur-carrier protein] <=> 2-[(2R,5Z)-2-Carboxy-4-methylthiazol-5(2H)-ylidene]ethyl phosphate + Sulfur-carrier protein + 2 H2O (R10247, EC 2.8.1.10). Catalysed by thiazole synthase: thiG (VO54_03809).
Step 5: 2-[(2R,5Z)-2-Carboxy-4-methylthiazol-5(2H)-ylidene]ethyl phosphate => 2-(2-Carboxy-4-methylthiazol-5-yl)ethyl phosphate. Reaction R09977. No gene is listed for this step.
Step 6: New starting compound: Aminoimidazole ribotide => 4-Amino-2-methyl-5-(phosphooxymethyl)pyrimidine. Aminoimidazole ribotide + S-Adenosyl-L-methionine <=> 4-Amino-2-methyl-5-(phosphooxymethyl)pyrimidine + 5'-Deoxyadenosine + L-Methionine + Formate + CO (R03472, EC 4.1.99.17). Catalysed by phosphomethylpyrimidine synthase: thiC (VO54_03806).
Step 7: 4-Amino-2-methyl-5-(phosphooxymethyl)pyrimidine => 4-Amino-5-hydroxymethyl-2-methylpyrimidine diphosphate. Reaction R04509 (thiD), as in step 3 of module M00899.
Step 8: 4-Amino-5-hydroxymethyl-2-methylpyrimidine diphosphate + 2-(2-Carboxy-4-methylthiazol-5-yl)ethyl phosphate => Thiamin monophosphate. 4-Amino-5-hydroxymethyl-2-methylpyrimidine diphosphate + 2-(2-Carboxy-4-methylthiazol-5-yl)ethyl phosphate <=> Thiamin monophosphate + Diphosphate + CO2 (R10712, EC 2.5.1.3). Catalysed by thiamine-phosphate pyrophosphorylase: thiE_1, thiE_2, thiE_3.
Step 9: Thiamin monophosphate => Thiamin diphosphate. ATP + Thiamin monophosphate <=> ADP + Thiamin diphosphate (R00617, EC 2.7.4.16). Catalysed by thiamine-monophosphate kinase: thiL (VO54_02461).

Further reactions:
- Thiamin monophosphate => Thiamine. Thiamin monophosphate + H2O <=> Thiamine + Orthophosphate (R02135, EC 3.1.3.1, 3.1.3.100). Catalysed by alkaline phosphatase: phoB (VO54_00214), phoA (VO54_00959); ribosome biogenesis GTPase / thiamine phosphate phosphatase: rsgA (VO54_00707).
- Thiamine => Thiamin diphosphate. ATP + Thiamine <=> AMP + Thiamin diphosphate (R00619, EC 2.7.6.2). Catalysed by thiamine pyrophosphokinase: thiN (VO54_03357).
- Thiamin diphosphate => Thiamin monophosphate. Thiamin diphosphate + H2O <=> Thiamin monophosphate + Orthophosphate (R00615, EC 3.6.1.-). Catalysed by ribosome biogenesis GTPase / thiamine phosphate phosphatase: rsgA.
- Thiamin diphosphate => Thiamin triphosphate. Thiamin diphosphate + ADP <=> Thiamin triphosphate + AMP (R11319, EC 2.7.4.3). Catalysed by adenylate kinase: adk (VO54_01114).
- Thiamine => 4-Amino-5-hydroxymethyl-2-methylpyrimidine + 5-(2-Hydroxyethyl)-4-methylthiazole. Thiamine + H2O <=> 4-Amino-5-hydroxymethyl-2-methylpyrimidine + 5-(2-Hydroxyethyl)-4-methylthiazole + H+ (R02133, EC 3.5.99.2). Catalysed by thiaminase (transcriptional activator TenA): tenA (VO54_01429).
- 4-Amino-5-aminomethyl-2-methylpyrimidine => 4-Amino-5-hydroxymethyl-2-methylpyrimidine. 4-Amino-5-aminomethyl-2-methylpyrimidine + H2O <=> 4-Amino-5-hydroxymethyl-2-methylpyrimidine + Ammonia (R09993, EC 3.5.99.2). Catalysed by thiaminase (transcriptional activator TenA): tenA.
- [Enzyme]-cysteine + L-Cysteine => [Enzyme]-S-sulfanylcysteine. [Enzyme]-cysteine + L-Cysteine <=> [Enzyme]-S-sulfanylcysteine + L-Alanine (R07460, EC 2.8.1.7). Catalysed by cysteine desulfurase: iscS (VO54_01089).

Modules complete in this genome:
- Thiamine salvage pathway, HMP/HET => TMP (M00899)
